# Cationic antimicrobial peptide (CAMP) resistance - Faecalibacillus intestinalis
KEGG pathway fit01503
Organism: Faecalibacillus intestinalis (Prokaryotes > Bacteria > other Bacillota > Faecalibacillus)
The steps and any description are KEGG's general ones. This genome's genes are matched to them by orthology.
Class: Human Diseases > Drug resistance: antimicrobial

## Genes
  Fi14EGH31_02780: N-acetylmuramoyl-L-alanine amidase [K01448; EC 3.5.1.28]
  Fi14EGH31_26290: hypothetical protein [K01448; EC 3.5.1.28]
